Isopentenyl diphosphate biosynthesis via DXP pathway in Oxalobacter paraformigenes

Class: Isoprenoid biosynthesis. Proteins placed by automatic annotation (unreviewed entries).

Sub-pathway: isopentenyl diphosphate from 1-deoxy-D-xylulose 5-phosphate
Step 1 of 6: 1-deoxy-D-xylulose-5-phosphate reductoisomerase (EC 1.1.1.267). Genes: dxr (OFAG_00196, C3X1F7)
  2-C-methyl-D-erythritol 4-phosphate + NADP(+) = 1-deoxy-D-xylulose 5-phosphate + NADPH + H(+) [RHEA:13717]
Step 3 of 6: 4-(cytidine 5'-diphospho)-2-C-methyl-D-erythritol kinase (EC 2.7.1.148). Genes: ispE (OFAG_01902, C3X6B3)
  4-CDP-2-C-methyl-D-erythritol + ATP = 4-CDP-2-C-methyl-D-erythritol 2-phosphate + ADP + H(+) [RHEA:18437]
Step 5 of 6: (E)-4-hydroxy-3-methylbut-2-enyl-diphosphate synthase (flavodoxin) (EC 1.17.7.3). Genes: ispG (OFAG_00106, C3X167)
  (2E)-4-hydroxy-3-methylbut-2-enyl diphosphate + oxidized [flavodoxin] + H2O + 2 H(+) = 2-C-methyl-D-erythritol 2,4-cyclic diphosphate + reduced [flavodoxin] [RHEA:43604]
Step 6 of 6: 4-hydroxy-3-methylbut-2-enyl diphosphate reductase (EC 1.17.7.4). Genes: ispH (OFAG_00158, C3X1B9)
  dimethylallyl diphosphate + 2 oxidized [2Fe-2S]-[ferredoxin] + H2O = (2E)-4-hydroxy-3-methylbut-2-enyl diphosphate + 2 reduced [2Fe-2S]-[ferredoxin] + 2 H(+) [RHEA:24825]
  isopentenyl diphosphate + 2 oxidized [2Fe-2S]-[ferredoxin] + H2O = (2E)-4-hydroxy-3-methylbut-2-enyl diphosphate + 2 reduced [2Fe-2S]-[ferredoxin] + 2 H(+) [RHEA:24488]
